MapMan bin: Protein biosynthesis > translation initiation > Pre-Initiation Complex (PIC) module > eIF3 mRNA-to-PIC binding complex > component eIF3m
Species: Acer truncatum
Database: MapMan bin assignment (PLAZA 5.0)
Identifier: 17.4.1.3.13
Parent bin: Protein biosynthesis > translation initiation > Pre-Initiation Complex (PIC) module > eIF3 mRNA-to-PIC binding complex

Genes assigned to this bin (1):
- Atru.chr8.508
